Metabolic network rhea_PYRFU of Pyrococcus furiosus (strain ATCC 43587 / DSM 3638 / JCM 8422 / Vc1): one group of reactions.

- 3-methyl-2-oxobutanoate dehydrogenase (ferredoxin): 2 oxidized [2Fe-2S]-[ferredoxin] + CoA + 3-methyl-2-oxobutanoate <=> 2 reduced [2Fe-2S]-[ferredoxin] + 2-methylpropanoyl-CoA + CO2 [generic compartment 1]. Genes: PF_RS04880 or porA or PF_RS04865 or PF_RS04875
- pyruvate synthase: 2 oxidized [2Fe-2S]-[ferredoxin] + CoA + pyruvate <=> 2 reduced [2Fe-2S]-[ferredoxin] + acetyl-CoA + CO2 [generic compartment 1]. Genes: porA or porB or PF_RS04880
- aldehyde ferredoxin oxidoreductase: 2 oxidized [2Fe-2S]-[ferredoxin] + an aldehyde + H2O <=> 2 reduced [2Fe-2S]-[ferredoxin] + a carboxylate [generic compartment 1]. Genes: aor
- glyceraldehyde-3-phosphate dehydrogenase (ferredoxin): 2 oxidized [2Fe-2S]-[ferredoxin] + D-glyceraldehyde 3-phosphate + H2O <=> 2 reduced [2Fe-2S]-[ferredoxin] + (2R)-3-phosphoglycerate [generic compartment 1]. Genes: gor
- [amino-group carrier protein]-6-phospho-L-2-aminoadipate reductase: [amino-group carrier protein]-C-terminal-N-(1-carboxy-5-phosphooxy-5-oxopentan-1-yl)-L-glutamine + NADPH <=> [amino-group carrier protein]-C-terminal-N-(1-carboxy-5-oxopentan-1-yl)-L-glutamine + NADP(+) + phosphate [generic compartment 1]. Genes: argC
- [amino-group carrier protein]-5-phospho-L-glutamate reductase: [amino-group carrier protein]-C-terminal-gamma-(5-phospho-L-glutamyl)-L-glutamate + NADPH <=> [amino-group carrier protein]-C-terminal-gamma-(L-glutamyl-5-semialdehyde)-L-glutamate + NADP(+) + phosphate [generic compartment 1]. Genes: argC
- glyceraldehyde-3-phosphate dehydrogenase (NAD(P)(+)) (phosphorylating): (2R)-3-phospho-glyceroyl phosphate + NADH + H(+) <=> NAD(+) + D-glyceraldehyde 3-phosphate + phosphate [generic compartment 1]. Genes: PF_RS09465
- glyceraldehyde-3-phosphate dehydrogenase (NAD(P)(+)) (phosphorylating): (2R)-3-phospho-glyceroyl phosphate + NADPH + H(+) <=> NADP(+) + D-glyceraldehyde 3-phosphate + phosphate [generic compartment 1]. Genes: PF_RS09465

Group: Oxidoreductases: acting on the aldehyde or oxo group of donors (EC 1.2)
